L-valine biosynthesis in Antarcticibacterium arcticum

Class: Amino-acid biosynthesis. Proteins placed by automatic annotation (unreviewed entries).

Sub-pathway: L-valine from pyruvate
Step 1 of 4: acetolactate synthase (EC 2.2.1.6). Genes: ilvB (FK178_01440, A0A5B8YER6), ilvN (FK178_01445, A0A5B8YIL7)
  2 pyruvate + H(+) = (2S)-2-acetolactate + CO2 [RHEA:25249]
Step 2 of 4: ketol-acid reductoisomerase (NADP(+)) (EC 1.1.1.86); ketol-acid reductoisomerase [NAD(P)(+)] (EC 1.1.1.383). Genes: ilvC (FK178_01450, A0A5B8YFE7)
  (2R)-2,3-dihydroxy-3-methylbutanoate + NADP(+) = (2S)-2-acetolactate + NADPH + H(+) [RHEA:22068]
  (2R,3R)-2,3-dihydroxy-3-methylpentanoate + NADP(+) = (S)-2-ethyl-2-hydroxy-3-oxobutanoate + NADPH + H(+) [RHEA:13493]
Step 3 of 4: dihydroxy-acid dehydratase (EC 4.2.1.9). Genes: ilvD (FK178_01435, A0A5B8YFW0)
  (2R,3R)-2,3-dihydroxy-3-methylpentanoate = (S)-3-methyl-2-oxopentanoate + H2O [RHEA:27694]
  (2R)-2,3-dihydroxy-3-methylbutanoate = 3-methyl-2-oxobutanoate + H2O [RHEA:24809]
